Organism: Mus musculus (translated from human by orthology)
Evidence: text mining, prediction, high-throughput screens or automatic expansion of pathway diagrams; not curated as such by hand

Text-mined or predicted regulation:
1. Sp1 induces transcription of [this gene product] [ExTRI, GEREDB; PMID 18757779]
2. Stat1 regulates transcription of [this gene product] [PAZAR, DoRothEA confidence D; PMID 17558387]
3. Transcription factors without a cited paper, each regulates transcription of [this gene product]: Bach2, Ebf1, Klf4, Klf6, Nr5a2 [ReMap, DoRothEA confidence D]; Cebpa, Ctcf, E2f4, Egr1, Fos, Foxa1, Gata2, Gata3, Hnf4a, Mitf, Tfap2c [PAZAR, DoRothEA confidence D]; Esr1 [HOCOMOCO, PAZAR, ReMap, DoRothEA confidence B]

Target: A4galt
Identifier: Q67BJ4
Protein name: Lactosylceramide 4-alpha-galactosyltransferase